EMBL GEMs Nitratireductor aquibiodomus NL21 JCM 21793, a genome-scale metabolic model of Nitratireductor aquibiodomus NL21 JCM 21793: subsystems with one or two reactions
The model file names no subsystems; reactions are grouped by the subsystem or pathway that their identifiers have in BiGG, VMH, KEGG or MetaCyc, so a group may be only a fragment of its pathway.

Aromatic Acid Breakdown
- H+ [periplasm] + 3 Hydroxyphenylacetic acid [periplasm] → H+ [cytosol] + 3 Hydroxyphenylacetic acid [cytosol]. HPA permease, encoded by WP_025029343.1.
- H+ + Nicotinamide adenine dinucleotide - reduced + O2 + 3 Hydroxyphenylacetic acid → H2O + Nicotinamide adenine dinucleotide + 3-4-Dihydroxyphenylacetate in the cytosol. HPA monooxygenase (EC 1.14.14.9), no gene assigned.

Benzoate degradation
- Coenzyme A + 3-Oxoadipyl-CoA → Acetyl-CoA + Succinyl-CoA in the cytosol. 3-oxoadipyl-CoA thiolase (EC 2.3.1.174), encoded by WP_007007557.1 or WP_051556173.1.

Urea cycle and metabolism of amino groups
- 4-Aminobutanal + H2O + Nicotinamide adenine dinucleotide phosphate → 4-Aminobutanoate + 2 H+ + Nicotinamide adenine dinucleotide phosphate - reduced in the cytosol. 4-Aminobutyraldehyde:NAD+ oxidoreductase (EC 1.2.1.3), encoded by WP_025029554.1.

Aminosugars metabolism
- N-Acetyl-D-glucosamine 6-phosphate ⇌ N-Acetyl-D-glucosamine 1-phosphate in the cytosol. Phosphoacetylglucosamine mutase (EC 5.4.2.3), no gene assigned.

Carbohydrate Metabolism
- (S)-2-Acetolactate + H+ → CO2 + R Acetoin in the cytosol. Acetolactate decarboxylase (EC 4.1.1.5), no gene assigned.

Fatty Acid Degradation
- Crotonoyl-CoA + H+ + Nicotinamide adenine dinucleotide - reduced → Butanoyl-CoA + Nicotinamide adenine dinucleotide in the cytosol. Acyl-CoA dehydrogenase (butanoyl-CoA) (EC 1.3.99.2), encoded by WP_025031531.1.
- H+ + Trans-Hex-2-enoyl-CoA + Nicotinamide adenine dinucleotide - reduced → Hexanoyl-CoA (n-C6:0CoA) + Nicotinamide adenine dinucleotide in the cytosol. Acyl-CoA dehydrogenase (hexanoyl-CoA) (EC 1.3.1.44), encoded by WP_025030559.1 or WP_025031531.1.

Propanoate metabolism
- ATP + Coenzyme A + Propionate (n-C3:0) → AMP + Propanoyl-CoA + Diphosphate in the cytosol. Acetyl-CoA synthase (propionate) (EC 6.2.1.17), encoded by WP_007008993.1 or WP_025029210.1 or WP_025031211.1.
- Coenzyme A + Nicotinamide adenine dinucleotide + (S)-Methylmalonate semialdehyde → CO2 + Nicotinamide adenine dinucleotide - reduced + Propanoyl-CoA in the cytosol. (S)-Methylmalonate semialdehyde:NAD+ oxidoreductase (CoA-propanoylating) (EC 1.2.1.27), no gene assigned.

Coenzymes and prosthetic groups
- 5-amino-1-(5-phospho-D-ribosyl)imidazole + H2O → 4-Amino-5-hydroxymethyl-2-methylpyrimidine + Glycolaldehyde + 0.5 O2 + Phosphate in the cytosol. 4 amino 5 hydroxymethyl 2 methylpyrimidine synthetase, encoded by WP_025030182.1.

Purine metabolism (De novo)
- 5-amino-1-(5-phospho-D-ribosyl)imidazole + ATP + CO2 + H2O → 5-amino-1-(5-phospho-D-ribosyl)imidazole-4-carboxylate + ADP + 2 H+ + Phosphate in the cytosol. Phosphoribosylaminoimidazole carboxylase  ATP dependent, encoded by WP_007008286.1 and WP_025031184.1.

IMP Biosynthesis
- 5-amino-1-(5-phospho-D-ribosyl)imidazole + CO2 ⇌ 5-amino-1-(5-phospho-D-ribosyl)imidazole-4-carboxylate + H+ in the cytosol. Phosphoribosylaminoimidazole carboxylase (EC 4.1.1.21), encoded by WP_007008286.1 and WP_025031184.1.

Amino Acid Metabolism
- L-Alanine + H2O + Nicotinamide adenine dinucleotide → H+ + Nicotinamide adenine dinucleotide - reduced + Ammonium + Pyruvate in the cytosol. L-alanine dehydrogenase (EC 1.4.1.1), encoded by WP_025030153.1.
- N2-Acetyl-L-ornithine + L-Glutamate ⇌ N-Acetyl-L-glutamate + Ornithine in the cytosol. Ornithine transacetylase (EC 2.3.1.35), encoded by WP_025030237.1 or WP_025030555.1.

Stickland Reaction
- 2-Oxoglutarate + D-Alanine ⇌ D-Glutamate + Pyruvate in the cytosol. D-alanine transaminase (EC 2.6.1.21), encoded by WP_007007453.1.

Redox Metabolism
- Formaldehyde + H2O + Nicotinamide adenine dinucleotide → Formate + 2 H+ + Nicotinamide adenine dinucleotide - reduced in the cytosol. Aldehyde dehydrogenase  formaldehyde  NAD (EC 1.2.1.46), encoded by WP_025031497.1 or WP_036540926.1.

Phenylalanine, tyrosine and tryptophan biosynthesis
- Chorismate + Ammonium → Anthranilate + H+ + H2O + Pyruvate in the cytosol. Anthranilate synthase 2 (EC 4.1.3.27), no gene assigned.

ATP-driven transport
- ATP [cytosol] + H2O [cytosol] + L-Arginine [extracellular space] → ADP [cytosol] + L-Arginine [cytosol] + H+ [cytosol] + Phosphate [cytosol]. L-arginine transport via ABC system (EC 3.6.3.21), encoded by WP_007008957.1 and WP_025029789.1 and WP_051556259.1.
- ATP [cytosol] + H2O [cytosol] + Raffinose [extracellular space] → ADP [cytosol] + H+ [cytosol] + Phosphate [cytosol] + Raffinose [cytosol]. Raffinose transport via ABC system (import), encoded by WP_007007193.1 and WP_007007620.1 and WP_036540502.1.

Alternate Carbon and Nitrogen source, Amines and Polyamines Metabolism
- Betaine aldehyde + H2O + Nicotinamide adenine dinucleotide phosphate → Glycine betaine + 2 H+ + Nicotinamide adenine dinucleotide phosphate - reduced in the cytosol. Betaine-aldehyde dehydrogenase (EC 1.2.1.8), encoded by WP_025030617.1 or WP_025031323.1.

Other Amino Acid Metabolism
- Choline + Nicotinamide adenine dinucleotide → Betaine aldehyde + H+ + Nicotinamide adenine dinucleotide - reduced in the cytosol. Choline dehydrogenase (EC 1.1.1.1), encoded by WP_025029571.1.
- D-Alanine + H2O + O2 → Hydrogen peroxide + Ammonium + Pyruvate in the cytosol. D amino acid oxidase (EC 1.4.3.3), encoded by WP_007009484.1.

Nucleotide Metabolism
- ATP + Ammonium + UTP → ADP + CTP + 2 H+ + Phosphate in the cytosol. CTP synthase  NH3 (EC 6.3.4.2), encoded by WP_025031098.1.
- H+ + H2O + 5-Methylcytosine ⇌ Ammonium + Thymine in the cytosol. 5-Methylcytosine aminohydrolase (EC 3.5.4.1), encoded by WP_007010070.1.

Purine metabolism
- ATP + Deoxyadenosine → ADP + DAMP + H+ in the cytosol. Deoxyadenosine kinase (EC 2.7.1.76), no gene assigned.
- Guanosine + H2O → Guanine + D-Ribose in the cytosol. Gnnuc (EC 3.2.2.8), encoded by WP_007008114.1.

Folate biosynthesis
- Dihydroneopterin → Glycolaldehyde + 2 Amino 4 hydroxy 6 hydroxymethyl 7 8 dihydropteridine in the cytosol. Dihydroneopterin aldolase, encoded by WP_007007133.1 or WP_025029652.1.

Phenylacetyl-CoA pathway
- Coenzyme A + 2 H2O + 1,2-Dihydroxy-1,2-dihydrophenylacetyl-CoA → (3S)-3-Hydroxyadipyl-CoA + Acetyl-CoA + H+ + H2 in the cytosol. 1,2-Dihydroxy-1,2-dihydrophenylacetyl-CoA Hydratase/Isomerase/Ketothiolase complex, encoded by WP_025029608.1 and WP_025031142.1 and WP_051556173.1.

Fatty acid activation
- ATP + Coenzyme A + Hexadecanoate (n-C16:0) → AMP + Palmitoyl-CoA (n-C16:0CoA) + Diphosphate in the cytosol. Fatty acid  CoA ligase  hexadecanoate (EC 6.2.1.3), encoded by WP_025030468.1.

Fatty acid synthesis
- 3 H+ + Malonyl-[acyl-carrier protein] + 2 Nicotinamide adenine dinucleotide phosphate - reduced + Octadecanoyl-ACP (n-C18:0ACP) → Acyl carrier protein + CO2 + H2O + 2 Nicotinamide adenine dinucleotide phosphate + Eicosanoyl-ACP (n-C20:0) in the cytosol. Fatty acid biosynthesis (n-C20:0), no gene assigned.

Fructose and mannose metabolism
- D-Fructose 1-phosphate ⇌ Dihydroxyacetone phosphate + D-Glyceraldehyde in the cytosol. D Fructose 1 phosphate D glyceraldehyde 3 phosphate lyase (EC 4.1.2.13), no gene assigned.
- GTP + H+ + D-Mannose 1-phosphate → GDP-D-mannose + Diphosphate in the cytosol. Mannose 1 phosphate guanylyltransferase (EC 2.7.7.13), encoded by WP_007009095.1.

Membrane bioenergetics
- FMN + H+ + Nicotinamide adenine dinucleotide phosphate - reduced → Nicotinamide adenine dinucleotide phosphate + Flavin mononucleotide reduced in the cytosol. FMN reductase  NADPH dependent, no gene assigned.

Central Metabolism
- Flavin adenine dinucleotide oxidized + Glycerol 3-phosphate → Dihydroxyacetone phosphate + Flavin adenine dinucleotide reduced in the cytosol. Glycerol-3-phosphate dehydrogenase (FAD) (EC 1.1.99.5), encoded by WP_025029443.1.
- Myo-Inositol + Nicotinamide adenine dinucleotide → H+ + Nicotinamide adenine dinucleotide - reduced + 2-Inosose in the cytosol. Inositol 2-dehydrogenase (EC 1.1.1.18), encoded by WP_025030287.1 or WP_025031687.1.

Glycolysis
- Flavin adenine dinucleotide oxidized [cytosol] + D-Gluconate [periplasm] ⇌ Flavin adenine dinucleotide reduced [cytosol] + 2-Dehydro-D-gluconate [periplasm]. GADktpp (EC 1.1.99.3), no gene assigned.

One carbon pool by folate
- 5,6,7,8-Tetrahydrofolate + S Aminomethyldihydrolipoylprotein → 5,10-Methylenetetrahydrofolate + Ammonium + Dihydrolipolprotein in the cytosol. Glycine cleavage complex (EC 2.1.2.10), no gene assigned.

Glyoxylate and dicarboxylate metabolism
- Glycine + H2O + O2 → Glyoxylate + Hydrogen peroxide + Ammonium in the cytosol. Glycine oxidase (EC 1.4.3.19, 1.4.3.3), encoded by WP_007009484.1.
- Glyoxylate + H2O + Nicotinamide adenine dinucleotide → 2 H+ + Nicotinamide adenine dinucleotide - reduced + Oxalate in the cytosol. Glyoxylate oxidase, encoded by WP_025029554.1 or WP_025031497.1.

Glyoxylate Metabolism
- Glyoxylate + H+ + Nicotinamide adenine dinucleotide - reduced → Glycolate + Nicotinamide adenine dinucleotide in the cytosol. Glycolate dehydrogenase (NAD) (EC 1.1.1.79), encoded by WP_025029893.1 or WP_051556171.1.
- Glyoxylate + H+ + Nicotinamide adenine dinucleotide phosphate - reduced → Glycolate + Nicotinamide adenine dinucleotide phosphate in the cytosol. Glycolate dehydrogenase (NADP) (EC 1.1.1.79), encoded by WP_025029893.1 or WP_051556171.1.

Calvin cycle/Pentose phosphate pathway
- (R)-S-Lactoylglutathione ⇌ Reduced glutathione + Methylglyoxal in the cytosol. Glyoxalase I; Ni-dependent (EC 4.4.1.5), no gene assigned.

Terpenoid backbone biosynthesis
- Hydroxymethylglutaryl CoA → Acetoacetate + Acetyl-CoA in the cytosol. Hydroxymethylglutaryl-CoA lyase (EC 4.1.3.4), encoded by WP_025031716.1.

Channel-type facilitator
- Potassium [cytosol] + H+ [extracellular space] → H+ [cytosol] + Potassium [extracellular space]. Potassium transport out via proton antiport, encoded by WP_007008408.1 or WP_025030602.1 or WP_025030603.1 or WP_025030605.1.

Laminarine Metabolism
- 14 H2O + Laminarin (n=30 repeat units, beta -1,3 glc) → 15 Laminaribiose in the extracellular space. Laminarinase (extracellular), encoded by WP_025031568.1.

Starch and sucrose metabolism
- H2O + Maltose → 2 D-Glucose in the cytosol. Alpha glucosidase (EC 3.2.1.20), encoded by WP_025029101.1.

Polyprenyl Metabolism
- 2-C-methyl-D-erythritol 2,4-cyclodiphosphate + H+ → 1-hydroxy-2-methyl-2-(E)-butenyl 4-diphosphate + H2O in the cytosol. 2C-methyl-D-erythritol 2,4 cyclodiphosphate dehydratase, encoded by WP_025029519.1.

Inositol phosphate metabolism
- D-Glucose 6-phosphate → 1D-myo-Inositol 1-phosphate in the cytosol. Myo Inositol 1 phosphate synthase (EC 5.5.1.4), encoded by WP_025029119.1.

1 2 Propanediol Catabolism
- Coenzyme A + Nicotinamide adenine dinucleotide + Propanal ⇌ H+ + Nicotinamide adenine dinucleotide - reduced + Propanoyl-CoA in the cytosol. Methylmalonate-semialdehyde dehydrogenase (propanol) (EC 1.2.1.87), encoded by WP_025029538.1.

Inositol Metabolism
- Coenzyme A + Malonate semialdehyde + Nicotinamide adenine dinucleotide → Acetyl-CoA + CO2 + Nicotinamide adenine dinucleotide - reduced in the cytosol. Methylmalonate-semialdehyde dehydrogenase (malonic semialdehyde) (EC 1.2.1.27), encoded by WP_025029538.1.

Nicotinate and nicotinamide metabolism
- H+ + Nicotinate + 5-Phospho-alpha-D-ribose 1-diphosphate → Nicotinate D-ribonucleotide + Diphosphate in the cytosol. NAPRTase (EC 2.4.2.11), encoded by WP_025029658.1.

Other
- H+ + Ammonia ⇌ Ammonium in the cytosol. Ammomnium proton dissociation, spontaneous (no gene).

Biomass and maintenance functions
- ATP + H2O → ADP + H+ + Phosphate in the cytosol. Nucleoside-triphosphatase (ATP) (EC 3.6.4.9), encoded by WP_025029701.1.
- ATP + H2O → ADP + H+ + Phosphate in the cytosol. ATP maintenance requirement (EC 3.6.1.15, 3.6.1.3, 3.6.1.5), spontaneous (no gene).

Gluconeogenesis
- H+ + Pyruvate + Lipoamide → CO2 + S-Acetyldihydrolipoamide in the cytosol. Pyruvate dehydrogenase (lipoamide) (EC 1.2.4.1), encoded by WP_007007441.1 or WP_025030910.1.
- Coenzyme A + S-Acetyldihydrolipoamide ⇌ Acetyl-CoA + Dihydrolipoamide in the cytosol. Pyruvate dehydrogenase (dihydrolipoamide) reversible (EC 2.3.1.12), no gene assigned.

Respiration
- ATP + Diphosphate → ADP + Inorganic triphosphate in the cytosol. Polyphosphate kinase, encoded by WP_025031341.1.
- ATP + Phosphate → ADP + Diphosphate in the cytosol. Polyphosphate kinase, encoded by WP_025031341.1.

Vitamin B6 metabolism
- O2 + Pyridoxine → Hydrogen peroxide + Pyridoxal in the cytosol. Pyridoxine oxidase (EC 1.4.3.5), encoded by WP_025029485.1.

Raffinose Metabolism
- H2O + Raffinose → D-Fructose + Melibiose in the cytosol. Raffinose hydrolyzing enzyme (EC 3.2.1.26), no gene assigned.

Pentose and glucuronate interconversions
- H+ [extracellular space] + Ribitol [extracellular space] → H+ [cytosol] + Ribitol [cytosol]. Ribitol transport in via proton symporter, no gene assigned.
- Nicotinamide adenine dinucleotide + Ribitol ⇌ H+ + Nicotinamide adenine dinucleotide - reduced + D-Ribulose in the cytosol. Ribitol dehydrogenase (EC 1.1.1.56), no gene assigned.

PEP-dependent transporter
- Phosphoenolpyruvate [cytosol] + D-Sorbitol [extracellular space] → Pyruvate [cytosol] + D-Sorbitol 6-phosphate [cytosol]. D-sorbitol transport via PEP:Pyr PTS, no gene assigned.

Glycogen and sucrose metabolism
- D-Fructose 6-phosphate + UDPglucose → H+ + Sucrose 6-phosphate + UDP in the cytosol. Sucrose phosphate synthase (EC 2.4.1.14), encoded by WP_081784747.1.
- H2O + Sucrose 6-phosphate → Phosphate + Sucrose in the cytosol. Sucrose-phosphate phosphatase (EC 3.1.3.24), no gene assigned.

Oxidoreduction of electron transfer metabolites
- H+ + Nicotinamide adenine dinucleotide phosphate - reduced + Succinyl-CoA ⇌ Coenzyme A + Nicotinamide adenine dinucleotide phosphate + Succinic semialdehyde in the cytosol. Succinyl-coA reductase (NADPH) (EC 1.2.1.76), encoded by WP_025029742.1.

SUCC transport
- ATP [cytosol] + H2O [cytosol] + Succinate [extracellular space] → ADP [cytosol] + H+ [cytosol] + Phosphate [cytosol] + Succinate [cytosol]. Succinate transport via ABC system, encoded by WP_025029169.1.

Cofactor and Prosthetic Group Metabolism
- Hydrogen peroxide + Reduced thioredoxin → 2 H2O + Oxidized thioredoxin in the cytosol. Hydrogen peroxide reductase (thioredoxin) (EC 1.11.1.16), encoded by (WP_007009092.1 and WP_025029672.1) or (WP_025029178.1 and WP_025029672.1).

Tryptophan metabolism
- 2-Oxoglutarate + L-Tryptophan ⇌ L-Glutamate + Indolepyruvate in the cytosol. Tryptophan transaminase (EC 2.6.1.27), encoded by WP_025029121.1 or WP_025030359.1 or WP_025031170.1.

UREA CYCLE
- 2 H+ + H2O + Urea → CO2 + 2 Ammonium in the cytosol. Urease (EC 3.5.1.5), no gene assigned.

Aromatic Compounds Degradation, Toluene Pathway
- H+ + Nicotinamide adenine dinucleotide - reduced + O2 + Toluene → H2O + Nicotinamide adenine dinucleotide + Benzyl alcohol in the cytosol. Toluene monooxygenase  pWW0 (EC 1.14.13, 1.14.13.), no gene assigned.